Organism: Alistipes putredinis DSM 17216. Proteins placed by automatic annotation (unreviewed entries).

Sub-pathway: IMP from 5-formamido-1-(5-phospho-D-ribosyl)imidazole-4-carboxamide
Step 1 of 1: IMP cyclohydrolase (EC 3.5.4.10); phosphoribosylaminoimidazolecarboxamide formyltransferase (EC 2.1.2.3). Genes: purH (ALIPUT_01042, B0MV95)
  IMP + H2O = 5-formamido-1-(5-phospho-D-ribosyl)imidazole-4-carboxamide [RHEA:18445]
  (6R)-10-formyltetrahydrofolate + 5-amino-1-(5-phospho-beta-D-ribosyl)imidazole-4-carboxamide = 5-formamido-1-(5-phospho-D-ribosyl)imidazole-4-carboxamide + (6S)-5,6,7,8-tetrahydrofolate [RHEA:22192]

Sub-pathway: N(1)-(5-phospho-D-ribosyl)glycinamide from 5-phospho-alpha-D-ribose 1-diphosphate
Step 1 of 2: amidophosphoribosyltransferase (EC 2.4.2.14). Genes: purF (ALIPUT_01039, B0MVD9)
  5-phospho-beta-D-ribosylamine + L-glutamate + diphosphate = 5-phospho-alpha-D-ribose 1-diphosphate + L-glutamine + H2O [RHEA:14905]
Step 2 of 2: phosphoribosylamine--glycine ligase (EC 6.3.4.13). Genes: purD (ALIPUT_01043, B0MV96)
  5-phospho-beta-D-ribosylamine + glycine + ATP = N(1)-(5-phospho-beta-D-ribosyl)glycinamide + ADP + phosphate + H(+) [RHEA:17453]

Sub-pathway: N(2)-formyl-N(1)-(5-phospho-D-ribosyl)glycinamide from N(1)-(5-phospho-D-ribosyl)glycinamide (10-formyl THF route)
Step 1 of 1: phosphoribosylglycinamide formyltransferase 1 (EC 2.1.2.2). Genes: purN (ALIPUT_01041, B0MVE1)
  N(1)-(5-phospho-beta-D-ribosyl)glycinamide + (6R)-10-formyltetrahydrofolate = N(2)-formyl-N(1)-(5-phospho-beta-D-ribosyl)glycinamide + (6S)-5,6,7,8-tetrahydrofolate + H(+) [RHEA:15053]

Sub-pathway: 5-amino-1-(5-phospho-D-ribosyl)imidazole from N(2)-formyl-N(1)-(5-phospho-D-ribosyl)glycinamide
Step 2 of 2: phosphoribosylformylglycinamidine cyclo-ligase (EC 6.3.3.1). Genes: purM (ALIPUT_01040, B0MVE0)
  2-formamido-N(1)-(5-O-phospho-beta-D-ribosyl)acetamidine + ATP = 5-amino-1-(5-phospho-beta-D-ribosyl)imidazole + ADP + phosphate + H(+) [RHEA:23032]

Sub-pathway: 5-amino-1-(5-phospho-D-ribosyl)imidazole-4-carboxylate from 5-amino-1-(5-phospho-D-ribosyl)imidazole (N5-CAIR route)
Step 1 of 2: 5-(carboxyamino)imidazole ribonucleotide synthase (EC 6.3.4.18). Genes: purK (ALIPUT_01036, B0MVF5)
  5-amino-1-(5-phospho-beta-D-ribosyl)imidazole + hydrogencarbonate + ATP = 5-carboxyamino-1-(5-phospho-D-ribosyl)imidazole + ADP + phosphate + 2 H(+) [RHEA:19317]
Step 2 of 2: 5-(carboxyamino)imidazole ribonucleotide mutase (EC 5.4.99.18). Genes: purE (ALIPUT_01035, B0MVF4)
  5-carboxyamino-1-(5-phospho-D-ribosyl)imidazole + H(+) = 5-amino-1-(5-phospho-D-ribosyl)imidazole-4-carboxylate [RHEA:13193]

Sub-pathway: 5-amino-1-(5-phospho-D-ribosyl)imidazole-4-carboxamide from 5-amino-1-(5-phospho-D-ribosyl)imidazole-4-carboxylate
Step 1 of 2: phosphoribosylaminoimidazolesuccinocarboxamide synthase (EC 6.3.2.6). Genes: purC (ALIPUT_01038, B0MVD8)
  5-amino-1-(5-phospho-D-ribosyl)imidazole-4-carboxylate + L-aspartate + ATP = (2S)-2-[5-amino-1-(5-phospho-beta-D-ribosyl)imidazole-4-carboxamido]succinate + ADP + phosphate + 2 H(+) [RHEA:22628]
Step 2 of 2: adenylosuccinate lyase (EC 4.3.2.2). Genes: purB (ALIPUT_01334, B0MW33)
  (2S)-2-[5-amino-1-(5-phospho-beta-D-ribosyl)imidazole-4-carboxamido]succinate = 5-amino-1-(5-phospho-beta-D-ribosyl)imidazole-4-carboxamide + fumarate [RHEA:23920]
  N(6)-(1,2-dicarboxyethyl)-AMP = fumarate + AMP [RHEA:16853]

Pathway: IMP biosynthesis via de novo pathway (purine metabolism) in Alistipes putredinis DSM 17216.
